# Elavl1
Organism: Mus musculus (translated from human by orthology)
Identifier: P70372
Protein name: ELAV-like protein 1

Regulation collected from pathway and interaction resources:
- Cdk1 (Cyclin-dependent kinase 1) inhibits (majority of sources) or activates Elavl1 [HPRD, InnateDB, PhosphoSite, REACH, RLIMS-P, SIGNOR, Sparser, Wang, iPTMnet, phosphoELM; PMID 18593881, 18927508, 18948743, 20798862, 21935886, 22936947, 23837869, 25841271, 26821046, 27303922, 27307117, 27679857, 27932253, 28272405, 29563610, 30154469, 31970930]
- Prkcd (Protein kinase C delta type) activates Elavl1 [BioGRID, HINT, PhosphoSite, REACH, Reactome, SIGNOR, SPIKE, Sparser, iPTMnet; PMID 20086103, 17392515, 18285462, 21310943, 19528229, 23115237, 23978401, 24492650, 28383062, 34406862, 34863979, 20798862, 23921630, 25841271, 33987205]
- Chek2 (Serine/threonine-protein kinase Chk2) activates (majority of sources) or inhibits Elavl1 [InnateDB, Lit-BM-17, PhosphoSite, REACH, RLIMS-P, SIGNOR, SPIKE, Sparser, iPTMnet; PMID 17317627, 19322201, 32929216, 20798862, 21745814, 21930182, 22201738, 22608259, 22936947, 25841271, 26819413, 26821046, 27307117, 30294283]
- Mapk14 (Mitogen-activated protein kinase 14) activates Elavl1 [PhosphoSite, SIGNOR, iPTMnet; PMID 17317627, 21745814, 21862584, 24865968, 24968827, 19528229]
- Prkca acts on Elavl1 [InnateDB, PhosphoSite, REACH, RLIMS-P, Reactome, Sparser, iPTMnet; PMID 17392515, 25584704, 20843363, 22201738, 23978401, 25841271]
- Cdk6 (Cyclin-dependent kinase 6) acts on Elavl1 [PhosphoSite, Sparser; PMID 22829587, 25088200, 32047552]
- Cdk5 (Cyclin-dependent kinase 5) acts on Elavl1 [PhosphoSite, REACH, RLIMS-P, Sparser, iPTMnet; PMID 22829587, 26821046]
- Chuk inhibits Elavl1 [PhosphoSite, REACH, SIGNOR, Sparser, iPTMnet; PMID 27307117, 23115237]
- Mapkapk2 (MAP kinase-activated protein kinase 2) activates Elavl1 [REACH, SIGNOR; PMID 27215284, 20626350]
- Carm1 (Histone-arginine methyltransferase CARM1) acts on Elavl1 [HPRD, HPRD-phos, dbPTM; PMID 12237300]
- Hdac6 (Protein deacetylase HDAC6) inhibits Elavl1 [InnateDB, SPIKE; PMID 18644987]
- Jak3 acts on Elavl1 [HPRD, PhosphoSite, REACH, RLIMS-P, Sparser, iPTMnet; PMID 24106086]
- Mapk15 (Mitogen-activated protein kinase 15) inhibits Elavl1 [SIGNOR; PMID 26595526]
- Signalling regulators without a cited paper, each acts on Elavl1: Cdk2 [HPRD, PhosphoSite, iPTMnet, phosphoELM]
- Signalling regulators without a cited paper, each activates Elavl1: Prkab1 [Wang]
- Signalling regulators without a cited paper, each inhibits Elavl1: Prkag2 [KEGG]
- Zfp36 (mRNA decay activator protein ZFP36) induces transcription of Elavl1 [TRRUST; PMID 15158469]
- Phosphorylation at Tyr63 by Jak3 [PhosphoSite, REACH; PMID 24106086]
- Phosphorylation at Tyr68 by Jak3 [PhosphoSite, REACH; PMID 24106086]
- Phosphorylation at Ser88 by Chek2 [PhosphoSite, REACH, RLIMS-P, SIGNOR, Sparser; PMID 21745814, 21930182, 22201738, 22936947, 25841271, 26819413, 26821046, 27307117]; Mapk14 [PhosphoSite]
- Phosphorylation at Ser100 by Chek2 [PhosphoSite, REACH, RLIMS-P, SIGNOR, Sparser; PMID 21745814, 21930182, 22201738, 22608259, 22936947, 25841271, 26821046, 30294283]
- Phosphorylation at Thr118 by Chek2 [PhosphoSite, REACH, RLIMS-P, SIGNOR, Sparser; PMID 20798862, 21745814, 21930182, 22201738, 26821046, 27307117]; Mapk14 [PhosphoSite, SIGNOR; PMID 19528229]
- Phosphorylation at Ser158 by Prkca [PhosphoSite, REACH, RLIMS-P, Reactome, Sparser; PMID 17392515, 20843363, 22201738, 25841271]
- Phosphorylation at Tyr200 by Jak3 [HPRD, PhosphoSite, REACH, RLIMS-P, Sparser; PMID 24106086]
- Phosphorylation at Ser202 by Cdk1 [HPRD, PhosphoSite, REACH, RLIMS-P, SIGNOR, Sparser, phosphoELM; PMID 18927508, 18948743, 20798862, 21935886, 22936947, 23837869, 25841271, 26821046, 27303922, 27307117, 27679857, 27932253, 28272405, 29563610, 30154469, 31970930]; Cdk5 [PhosphoSite, REACH, RLIMS-P, Sparser; PMID 22829587, 26821046]; Cdk6 [PhosphoSite, Sparser; PMID 32047552]; Cdk2 [HPRD, PhosphoSite, phosphoELM]
- Methylation at Arg217 by Carm1 [HPRD, dbPTM; PMID 12237300]
- Phosphorylation at Ser221 by Prkcd [PhosphoSite, REACH, Reactome, SIGNOR, Sparser; PMID 20086103, 20798862, 23978401, 25841271]; Prkca [PhosphoSite, REACH, Reactome, Sparser; PMID 20843363, 22201738, 23978401, 25841271]
- Phosphorylation at Ser304 by Chuk [PhosphoSite, REACH, SIGNOR, Sparser; PMID 27307117, 23115237]
- Phosphorylation at Ser318 by Prkcd [PhosphoSite, REACH, Reactome, SIGNOR, Sparser; PMID 20086103, 20798862, 23921630, 25841271, 33987205]; Prkca [PhosphoSite, REACH; PMID 20843363]
- Binding partners, no direction known: Ctnnb1 [HINT, InnateDB; PMID 17040897, 22544606]; Elavl1 [HINT, HPRD, Lit-BM-17; PMID 17383427, 17620417, 20219472, 23519412, 25584704, 30418581, 30718402, 15231747, 22365833]; Hnrnpd [HINT, InnateDB; PMID 15257295, 17620417, 18188456, 35271311]; Top1 [HINT, SPIKE; PMID 15848144, 35271311, 17145710]